Deubiquitination

Organism: Sus scrofa
Source: Reactome R-SSC-5688426; GO: protein deubiquitination (GO:0016579)

Inferred computationally, by protein orthology, from the curated human pathway; names of forms and residue numbers follow that pathway's proteins.

Evidence (PubMed): 19243136, 23463011, 22201797, 16325574, 23219552, 23845989, 3025210, 20074029, 9034192, 20418328, 12944365, 15571815

Part of: Post-translational protein modification
Sub-pathways:
- Metalloprotease DUBs
- Ovarian tumor domain proteases
- Josephin domain DUBs
- Ub-specific processing proteases
- UCH proteinases

Genes (sub-pathways included) (207): A0A286ZRB2, A0A286ZS34, A0A287BGM8, A0A8W4FD34, ABRAXAS1, ABRAXAS2, ACTB, ACTL6A, ACTR5, ACTR8, ADRB2, ADRM1, APC, ARRB1, ARRB2, ASXL1, ASXL2, ATXN3, ATXN7, BABAM1, BABAM2, BAP1, BARD1, BECN1, BIRC2, BRCA1, BRCC3, CCNA1, CCNA2, CCP110, CDC20, CDC25A, CDK1, CFTR, CLSPN, CYLD, DDB2, EP300, ESR1, F1RTM6, F1S2F6, FKBP8, FOXK1, FOXK2, FOXO4, GATA3, H2AC1, H2AC12, H2AC14, H2AC18, H2AC20, H2AC21, H2AC25, H2AC6, H2AC7, H2AC8, HCFC1, HGS, HIF1A, IDE, IFIH1, IKBKG, IL33, INO80, INO80B, INO80C, INO80D, INO80E, JOSD1, JOSD2, KAT2A, KAT2B, KDM1B, KEAP1, LOC100626328, LOC110258488, MAP3K7, MAT2B, MBD5, MBD6, MCRS1, MDM2, MUL1, MYC, MYSM1, NEDD8, NFKBIA, NFRKB, NLRP3, OTUB1, OTUB2, OTUD3, OTUD7A, OTUD7B, PIAP, POLB, PSMA3, PSMA6, PSMA7, PSMB1, PSMB2, PSMB3, PSMB7, PSMC1, PSMC2, PSMC3, PSMC4, PSMC6, PSMD1, PSMD11, PSMD12, PSMD13, PSMD14, PSMD2, PSMD3, PSMD6, PSMD7, PSMD8, PTEN, PTRH2, RAD23A, RCE1, RHOA, RHOT1, RIGI, RIPK1, RNF123, RNF128, RPS27A, RUVBL1, SENP8, SIAH2, SKP2, SMAD1, SMAD3, SMAD4, SMAD7, SMURF2, SNX3, STAM, STAM2, STAMBP, STAMBPL1, SUDS3, TAB1, TADA2B, TADA3, TAF10, TAF9B, TFPT, TGFBR1, TNFAIP3, TNIP1, TNIP2, TNIP3, TOMM20, TOMM70, TP53, TRAF2, TRAF3, TRAF6, TRRAP, UBA52, UBC, UBE2D1, UCHL1, UCHL3, UCHL5, UFD1, UIMC1, USP10, USP11, USP12, USP13, USP14, USP15, USP16, USP18, USP19, USP20, USP21, USP24, USP25, USP26, USP28, USP3, USP30, USP33, USP37, USP4, USP42, USP44, USP47, USP48, USP5, USP7, USP8, USP9X, VCP, VCPIP1, VDAC1, VDAC3, WDR20, WDR48, YOD1, YY1, ZRANB1